# Chromatin organisation > nucleosome remodeling > SWI/SNF chromatin remodeling complexes > core modules > component SWI3

Organism: Micromonas commoda
Source: MapMan bin assignment (PLAZA 5.0)

Genes assigned to this bin (2):
- MCO05G073
- MCO05G495

Identifier: 12.4.1.1.2
Parent bin: Chromatin organisation > nucleosome remodeling > SWI/SNF chromatin remodeling complexes > core modules
